Pathway: Nicotinate and nicotinamide metabolism - Parasaccharibacter sp. TMW 2.1888
KEGG pathway parz00760
Organism: Parasaccharibacter sp. TMW 2.1888 (Prokaryotes > Bacteria > Alphaproteobacteria > Parasaccharibacter)
Projected from a reference pathway through KEGG orthologs, so not all of it need apply to this organism.
Class: Metabolism > Metabolism of cofactors and vitamins

## NAD biosynthesis, aspartate => quinolinate => NAD (module M00115, partly present)
(1) L-Aspartate => Iminoaspartate. L-Aspartate + Oxygen <=> Iminoaspartate + Hydrogen peroxide (R00481, EC 1.4.3.16). Catalysed by L-aspartate oxidase: DTQ13_01625.
(2) Iminoaspartate => Quinolinate. Quinolinate + 2 H2O + Orthophosphate <=> Iminoaspartate + Glycerone phosphate (R04292, EC 2.5.1.72). Catalysed by quinolinate synthase: DTQ13_01620.
(3) Quinolinate => Nicotinate D-ribonucleotide. Nicotinate D-ribonucleotide + Diphosphate + CO2 <=> Quinolinate + 5-Phospho-alpha-D-ribose 1-diphosphate (R03348, EC 2.4.2.19). Catalysed by nicotinate-nucleotide pyrophosphorylase (carboxylating): nadC (DTQ13_01630).
(4) Nicotinate D-ribonucleotide <=> Deamino-NAD+. ATP + Nicotinate D-ribonucleotide <=> Diphosphate + Deamino-NAD+ (R03005, EC 2.7.7.18). Catalysed by nicotinate-nucleotide adenylyltransferase: DTQ13_04580.
(5) Deamino-NAD+ => NAD+. Reaction R00189 or R00257. No gene is listed for this step.

## Further reactions
* Succinate semialdehyde => Succinate. Succinate semialdehyde + NAD+ + H2O <=> Succinate + NADH + H+ (R00713, EC 1.2.1.16). Catalysed by succinate-semialdehyde dehydrogenase / glutarate-semialdehyde dehydrogenase: DTQ13_03615.
* Succinate semialdehyde => Succinate. Succinate semialdehyde + NADP+ + H2O <=> Succinate + NADPH + H+ (R00714, EC 1.2.1.16, 1.2.1.79). Catalysed by succinate-semialdehyde dehydrogenase / glutarate-semialdehyde dehydrogenase: DTQ13_03615.
* Nicotinate D-ribonucleotide <=> Nicotinate. Nicotinate D-ribonucleotide + Diphosphate + ADP + Orthophosphate <=> Nicotinate + 5-Phospho-alpha-D-ribose 1-diphosphate + ATP + H2O + H+ (R01724, EC 6.3.4.21). Catalysed by nicotinate phosphoribosyltransferase: DTQ13_07270.
* Nicotinamide => Nicotinate. Nicotinamide + H2O <=> Nicotinate + Ammonia (R01268, EC 3.5.1.19). Catalysed by nicotinamidase/pyrazinamidase: DTQ13_01120.
* Nicotinamide D-ribonucleotide <=> NAD+. ATP + Nicotinamide D-ribonucleotide <=> Diphosphate + NAD+ (R00137, EC 2.7.7.18). Catalysed by nicotinate-nucleotide adenylyltransferase: DTQ13_04580.
* NAD+ => NADP+. ATP + NAD+ <=> ADP + NADP+ (R00104, EC 2.7.1.23). Catalysed by NAD+ kinase: DTQ13_02215.
